# Methane metabolism - Mycetohabitans endofungorum B60
KEGG pathway menf00680
Organism: Mycetohabitans endofungorum B60
The steps and any description are KEGG's general ones. This genome's genes are matched to them by orthology.
Only part of this genome's gene assignments is listed here.
Class: Metabolism > Energy metabolism

Reactions
- Phosphoenolpyruvate => Oxaloacetate. Orthophosphate + Oxaloacetate <=> H2O + Phosphoenolpyruvate + CO2 (R00345, EC 4.1.1.31). Catalysed by phosphoenolpyruvate carboxylase: ppc (IHE33_03495).
- Acetate <=> Acetyl-CoA. ATP + Acetate + CoA <=> AMP + Diphosphate + Acetyl-CoA (R00235, EC 6.2.1.1). Catalysed by acetyl-CoA synthetase: acs (IHE33_07455).
- O-Phospho-L-serine => L-Serine. O-Phospho-L-serine + H2O <=> L-Serine + Orthophosphate (R00582, EC 3.1.3.3). Catalysed by phosphoserine phosphatase: serB (IHE33_05655).
- 2-Phospho-D-glycerate <=> 3-Phospho-D-glycerate (R01518, EC 5.4.2.11). Catalysed by 2,3-bisphosphoglycerate-dependent phosphoglycerate mutase: gpmA (IHE33_10965).
